# Valine, leucine and isoleucine biosynthesis - Fructilactobacillus vespulae
KEGG pathway fvs00290
Organism: Fructilactobacillus vespulae (Prokaryotes > Bacteria > Bacilli > Fructilactobacillus)
The steps and any description are KEGG's general ones. This genome's genes are matched to them by orthology.
Only part of this genome's gene assignments is listed here.
Class: Metabolism > Amino acid metabolism

## Leucine biosynthesis, 2-oxoisovalerate => 2-oxoisocaproate (module M00432, complete in this genome)
(1) 3-Methyl-2-oxobutanoic acid + Acetyl-CoA => alpha-Isopropylmalate. Reaction R01213.
(2) alpha-Isopropylmalate <=> (2R,3S)-3-Isopropylmalate. alpha-Isopropylmalate <=> 2-Isopropylmaleate + H2O (R03968, EC 4.2.1.33). Catalysed by 3-isopropylmalate/(R)-2-methylmalate dehydratase large subunit: leuC (R4B61_01590); 3-isopropylmalate/(R)-2-methylmalate dehydratase small subunit: leuD (R4B61_01595). Then: (2R,3S)-3-Isopropylmalate <=> 2-Isopropylmaleate + H2O (R04001, EC 4.2.1.33). Catalysed by 3-isopropylmalate/(R)-2-methylmalate dehydratase large subunit: leuC; 3-isopropylmalate/(R)-2-methylmalate dehydratase small subunit: leuD.
(3) (2R,3S)-3-Isopropylmalate => 4-Methyl-2-oxopentanoate. (2R,3S)-3-Isopropylmalate + NAD+ <=> (2S)-2-Isopropyl-3-oxosuccinate + NADH + H+ (R04426, EC 1.1.1.85). Catalysed by 3-isopropylmalate dehydrogenase: leuB (R4B61_01585). Then: 4-Methyl-2-oxopentanoate + CO2 <=> (2S)-2-Isopropyl-3-oxosuccinate (R01652). Non-enzymatic.

## Isoleucine biosynthesis, pyruvate => 2-oxobutanoate (module M00535, partly present)
(1) Pyruvate => (R)-2-Methylmalate. Reaction R07399.
(2) (R)-2-Methylmalate => 2-Methylmaleate. (R)-2-Methylmalate <=> 2-Methylmaleate + H2O (R03896, EC 4.2.1.35). Catalysed by 3-isopropylmalate/(R)-2-methylmalate dehydratase large subunit: leuC; 3-isopropylmalate/(R)-2-methylmalate dehydratase small subunit: leuD.
(3) 2-Methylmaleate => D-erythro-3-Methylmalate. 2-Methylmaleate + H2O <=> D-erythro-3-Methylmalate (R03898, EC 4.2.1.35). Catalysed by 3-isopropylmalate/(R)-2-methylmalate dehydratase large subunit: leuC; 3-isopropylmalate/(R)-2-methylmalate dehydratase small subunit: leuD.
(4) D-erythro-3-Methylmalate => 2-Oxobutanoate. 2-Oxobutanoate + CO2 + NADH + H+ <=> D-erythro-3-Methylmalate + NAD+ (R00994, EC 1.1.1.85). Catalysed by 3-isopropylmalate dehydrogenase: leuB.

## Modules complete in this genome
- Leucine biosynthesis, 2-oxoisovalerate => 2-oxoisocaproate (M00432)
